Protein biosynthesis > ribosome biogenesis > small ribosomal subunit (SSU) > SSU processome > pre-40S ribosomal subunit nuclear assembly > UtpB module > assembly factor (UTP21)
Cucumis sativus L., MapMan bin assignment (PLAZA 5.0)

Identifier: 17.1.3.2.1.3.2
Parent bin: Protein biosynthesis > ribosome biogenesis > small ribosomal subunit (SSU) > SSU processome > pre-40S ribosomal subunit nuclear assembly > UtpB module

Genes assigned to this bin (1):
- CsaV3_2G009090
